MapMan bin: Protein translocation > nucleus > nucleocytoplasmic transport > cargo receptor activities > export karyopherin (XPO2)
Species: Elaeis guineensis
Database: MapMan bin assignment (PLAZA 5.0)
Identifier: 23.5.1.2.10
Parent bin: Protein translocation > nucleus > nucleocytoplasmic transport > cargo receptor activities

Genes assigned to this bin (2):
- p5.00_sc00001_p0483
- p5.00_sc00001_p0484
